EMBL GEMs Celeribacter neptunius DSM 26471: Aromatic Compounds Degradation, Toluene Pathway
Organism: Celeribacter neptunius DSM 26471
25 reactions and 9 genes.
The model file names no subsystems; reactions are grouped by the subsystem or pathway that their identifiers have in BiGG, VMH, KEGG or MetaCyc, so a group may be only a fragment of its pathway.

1. Catechol 2 3 dioxygenase (CAT23DOX), EC 1.13.11.2
   O2 + Catechol → 2-Hydroxymuconate semialdehyde  (cytosol)
   Genes: WP_090060970.1

2. 2 Hydroxymuconate semialdehyde (HMSD), EC 1.2.1.85
   H2O + NAD+ + 2-Hydroxymuconate semialdehyde → 3 H+ + NADH + 2-Hydroxymuconate  (cytosol)
   Genes: WP_090060968.1

3. 4 oxalocrotonate tautomerase (4OT), EC 5.3.2.6
   2-Hydroxymuconate ⇌ 4-oxalocrotonate  (cytosol)
   Genes: WP_090060963.1

4. 4 oxalocrotonate decarboxylase (4OD)
   H+ + 4-oxalocrotonate → CO2 + 2-Oxopent-4-enoate  (cytosol)

5. 2 hydroxymuconic semi aldehyde (HMSH), EC 3.7.1.9
   H2O + 2-Hydroxymuconate semialdehyde → Formate + 2 H+ + 2-Oxopent-4-enoate  (cytosol)
   Genes: WP_090056538.1

6. Toluene monooxygenase  pWW0 (MXMO), EC 1.14.13.-
   H+ + NADH + O2 + M-Xylene → H2O + NAD+ + 3-methylbenzyl alcohol  (cytosol)

7. Benzyl alcohol dehydrogenase (3MBZALDH), EC 1.1.1.90
   NAD+ + 3-methylbenzyl alcohol → H+ + NADH + 3-Methylbenzaldehyde  (cytosol)

8. Benzaldehyde dehydrogenase (3MBZDH), EC 1.2.1.28, 1.2.1.3, 1.2.1.7
   H2O + NAD+ + 3-Methylbenzaldehyde → 2 H+ + NADH + M-toluate  (cytosol)

9. Benzoate 1 2 dioxygenase (MTOLDOX), EC 1.14.12.-
   H+ + NADH + O2 + M-toluate → NAD+ + 1,2-Dihydroxy-3-methylcyclohexa-3,5-dienecarboxylate  (cytosol)
   Genes: WP_090061956.1 and WP_090061957.1

10. 1 2 dihydrodihydroxybenzoate dehydrogenase (DH3MCHCDH), EC 1.3.1.-
   NAD+ + 1,2-Dihydroxy-3-methylcyclohexa-3,5-dienecarboxylate → CO2 + NADH + 3-Methylcatechol  (cytosol)
   Genes: WP_090061958.1

11. Catechol 2 3 dioxygenase  m xylene (3MCAT23DOX), EC 1.13.11.2
   O2 + 3-Methylcatechol → H+ + 2-Hydroxy-6-keto-2,4-heptadienoate  (cytosol)
   Genes: WP_090060970.1

12. 2 hydroxymuconic semi aldehyde  m xylene (HMSH3), EC 3.7.1.-
   H2O + 2-Hydroxy-6-keto-2,4-heptadienoate → Acetate + H+ + 2-Oxopent-4-enoate  (cytosol)
   Genes: WP_090056538.1

13. Toluene monooxygenase  pWW0 (PXMO), EC 1.14.13.-
   H+ + NADH + O2 + P-methyltoluene → H2O + NAD+ + 4-methylbenzyl alcohol  (cytosol)

14. Benzyl alcohol dehydrogenase (4MBZALDH), EC 1.1.1.90
   NAD+ + 4-methylbenzyl alcohol → H+ + NADH + P-methylbenzaldehyde  (cytosol)

15. Benzaldehyde dehydrogenase (4MBZDH), EC 1.2.1.28, 1.2.1.3, 1.2.1.7
   H2O + NAD+ + P-methylbenzaldehyde → 2 H+ + NADH + P-toluate  (cytosol)

16. Benzoate 1 2 dioxygenase (PTOLDOX), EC 1.14.12.-
   H+ + NADH + O2 + P-toluate → NAD+ + Cis-1,2-Dihydroxy-4-methylcyclohexa-3,5-diene-1-carboxylate  (cytosol)
   Genes: WP_090061956.1 and WP_090061957.1

17. 1 2 dihydrodihydroxybenzoate dehydrogenase (DH4MCHCDH), EC 1.3.1.67
   NAD+ + Cis-1,2-Dihydroxy-4-methylcyclohexa-3,5-diene-1-carboxylate → CO2 + NADH + 4-Methylcatechol  (cytosol)
   Genes: WP_090061958.1

18. Catechol 2 3 dioxygenase (4MCAT23DOX), EC 1.13.11.2
   O2 + 4-Methylcatechol → H+ + 2-Hydroxy-5-methyl-cis,cis-muconic semialdehyde  (cytosol)
   Genes: WP_090060970.1

19. 2 Hydroxymuconate semialdehyde (HMSD2), EC 1.2.1.85
   H2O + NAD+ + 2-Hydroxy-5-methyl-cis,cis-muconic semialdehyde → 2 H+ + NADH + 2-Hydroxy-5-methyl-cis,cis-muconate  (cytosol)
   Genes: WP_090060968.1

20. 4 oxalocrotonate tautomerase  pXylene (4OT2), EC 5.3.2.6
   2-Hydroxy-5-methyl-cis,cis-muconate ⇌ 2-oxo-5-methyl-cis-muconate  (cytosol)
   Genes: WP_090060963.1

21. 4 oxalocrotonate decarboxylase p xylene (4OD2), EC 4.1.1.77
   H+ + 2-oxo-5-methyl-cis-muconate → CO2 + 2-Hydroxy-cis-hex-2,4-dienoate  (cytosol)

22. 2 oxopent 4 enoate hydratase p xylene (OP4ENH2), EC 4.2.1.132
   H2O + 2-Hydroxy-cis-hex-2,4-dienoate → 4-Hydroxy-2-oxohexanoic acid  (cytosol)
   Genes: WP_090060964.1

23. 4-hydroxy-2-oxopentanoate aldolase(p-xylene) (HOPNTAL2), EC 4.1.3.43
   4-Hydroxy-2-oxohexanoic acid → Propanal + Pyruvate  (cytosol)
   Genes: WP_090060965.1

24. 2 hydroxymuconic semi aldehyde  p xylene (HMSH2), EC 3.7.1.9
   H2O + 2-Hydroxy-5-methyl-cis,cis-muconic semialdehyde → Formate + H+ + 2-Hydroxy-cis-hex-2,4-dienoate  (cytosol)
   Genes: WP_090056538.1

25. Toluene monooxygenase  pWW0 (XMO), EC 1.14.13, 1.14.13.
   H+ + NADH + O2 + Toluene → H2O + NAD+ + Benzyl alcohol  (cytosol)

Genes: WP_090060970.1, WP_090060963.1, WP_090061958.1, WP_090060968.1, WP_090056538.1, WP_090060965.1, WP_090061956.1, WP_090061957.1, WP_090060964.1